Organism: Burkholderia multivorans ATCC 17616. Proteins placed by automatic annotation (unreviewed entries).

Member: molybdopterin synthase (EC 2.8.1.12). Genes: moaE (BMULJ_01820, A0A0H3KFN7), moaE (BMULJ_06102, A0A0H3KZJ1)
  2 [molybdopterin-synthase sulfur-carrier protein]-C-terminal-Gly-aminoethanethioate + cyclic pyranopterin phosphate + H2O = molybdopterin + 2 [molybdopterin-synthase sulfur-carrier protein]-C-terminal Gly-Gly + 2 H(+) [RHEA:26333]
Member: molybdopterin adenylyltransferase (EC 2.7.7.75). Genes: mog (BMULJ_01015, A0A0H3KD46)
  molybdopterin + ATP + H(+) = adenylyl-molybdopterin + diphosphate [RHEA:31331]
Member: molybdopterin molybdotransferase (EC 2.10.1.1). Genes: moeA (BMULJ_01822, A0A0H3KFD3), moeA (BMULJ_01045, A0A0H3KLY4), moeA (BMULJ_06100, A0A0H3KW32)
  adenylyl-molybdopterin + molybdate = Mo-molybdopterin + AMP + H(+) [RHEA:35047]
Member: GTP 3',8-cyclase (EC 4.1.99.22). Genes: moaA (BMULJ_01047, A0A0H3KD69), moaA (BMULJ_06101, A0A0H3KS25)
  GTP + AH2 + S-adenosyl-L-methionine = (8S)-3',8-cyclo-7,8-dihydroguanosine 5'-triphosphate + 5'-deoxyadenosine + L-methionine + A + H(+) [RHEA:49576]

Pathway: molybdopterin biosynthesis (cofactor biosynthesis) in Burkholderia multivorans ATCC 17616.
